GDP-L-fucose biosynthesis via de novo pathway in Aegotheles bennettii

Class: Nucleotide-sugar biosynthesis. Proteins placed by automatic annotation (unreviewed entries).

Sub-pathway: GDP-L-fucose from GDP-alpha-D-mannose
Step 1 of 2: GDP-mannose 4,6-dehydratase (EC 4.2.1.47). Genes: Gmds (AEGBEN_R08454, A0A7K6UME0)
  GDP-alpha-D-mannose = GDP-4-dehydro-alpha-D-rhamnose + H2O [RHEA:23820]
Step 2 of 2: GDP-L-fucose synthase (EC 1.1.1.271). Genes: Tsta3 (AEGBEN_R01359, A0A7K6TRH3)
  GDP-beta-L-fucose + NADP(+) = GDP-4-dehydro-alpha-D-rhamnose + NADPH + H(+) [RHEA:18885]
